Clusters of the STRING functional association network
Organism: Aegilops tauschii

FHY3/FAR1 family, and Domain of unknown function DUF641, plant: A0A452XG73 (MULE domain-containing protein); A0A452XH27 (SWIM-type domain-containing protein); A0A452XMA0 (SWIM-type domain-containing protein); A0A452YG79 (SWIM-type domain-containing protein); A0A452YIN9 (Uncharacterized protein); A0A452Z3H2 (GUB_WAK_bind domain-containing protein); A0A452ZFE6 (Uncharacterized protein); A0A452ZGX5 (SWIM-type domain-containing protein); A0A452ZUN0 (Uncharacterized protein); A0A453AEW5 (Uncharacterized protein); A0A453AXI2 (Uncharacterized protein); A0A453B105 (SWIM-type domain-containing protein); A0A453B6D3 (Uncharacterized protein); A0A453B7U4 (SWIM-type domain-containing protein); A0A453BJQ5 (SWIM-type domain-containing protein); A0A453BKQ5 (SWIM-type domain-containing protein); A0A453C1T1 (SWIM-type domain-containing protein); A0A453DF95 (Uncharacterized protein); A0A453F3M6 (Uncharacterized protein); A0A453G6T1 (SWIM-type domain-containing protein); A0A453G867 (Uncharacterized protein); A0A453GLE9 (Uncharacterized protein); A0A453GMI0 (FAR1 domain-containing protein); A0A453HRU3 (DUF641 domain-containing protein); A0A453I2R7 (Uncharacterized protein); A0A453IBT4 (Uncharacterized protein); A0A453ITT3 (SWIM-type domain-containing protein); A0A453IZB6 (Uncharacterized protein); A0A453J024 (FAR1 domain-containing protein); A0A453J0Z8 (MULE domain-containing protein); A0A453J9W0 (MULE domain-containing protein); A0A453LIT6 (SWIM-type domain-containing protein); A0A453LJ49 (Uncharacterized protein); A0A453MVW8 (SWIM-type domain-containing protein); A0A453NND2 (MULE domain-containing protein); A0A453NRX2 (DUF641 domain-containing protein); A0A453NYH8 (Uncharacterized protein); A0A453PCX0 (Uncharacterized protein); A0A453PYR5 (SWIM-type domain-containing protein); A0A453Q466 (SWIM-type domain-containing protein); A0A453Q9A8 (Uncharacterized protein); A0A453QFC1 (MULE domain-containing protein); A0A453R383 (SWIM-type domain-containing protein); A0A453RFA3 (MULE domain-containing protein); A0A453SB80 (SWIM-type domain-containing protein); A0A453SDN4 (ZnF_PMZ domain-containing protein); A0A453SG55 (MULE domain-containing protein); A0A453SQ09 (SWIM-type domain-containing protein); A0A453SR92 (SWIM-type domain-containing protein); A0A453SZJ1 (Uncharacterized protein)
FHY3/FAR1 family, and Domain of unknown function DUF641, plant: A0A452XG73 (MULE domain-containing protein); A0A452XH27 (SWIM-type domain-containing protein); A0A452XMA0 (SWIM-type domain-containing protein); A0A452YG79 (SWIM-type domain-containing protein); A0A452YIN9 (Uncharacterized protein); A0A452Z3H2 (GUB_WAK_bind domain-containing protein); A0A452ZFE6 (Uncharacterized protein); A0A453AEW5 (Uncharacterized protein); A0A453AXI2 (Uncharacterized protein); A0A453B105 (SWIM-type domain-containing protein); A0A453B6D3 (Uncharacterized protein); A0A453B7U4 (SWIM-type domain-containing protein); A0A453BJQ5 (SWIM-type domain-containing protein); A0A453BKQ5 (SWIM-type domain-containing protein); A0A453C1T1 (SWIM-type domain-containing protein); A0A453DF95 (Uncharacterized protein); A0A453G6T1 (SWIM-type domain-containing protein); A0A453G867 (Uncharacterized protein); A0A453GLE9 (Uncharacterized protein); A0A453GMI0 (FAR1 domain-containing protein); A0A453HRU3 (DUF641 domain-containing protein); A0A453I2R7 (Uncharacterized protein); A0A453IBT4 (Uncharacterized protein); A0A453ITT3 (SWIM-type domain-containing protein); A0A453J024 (FAR1 domain-containing protein); A0A453J0Z8 (MULE domain-containing protein); A0A453J9W0 (MULE domain-containing protein); A0A453LIT6 (SWIM-type domain-containing protein); A0A453LJ49 (Uncharacterized protein); A0A453NND2 (MULE domain-containing protein); A0A453NRX2 (DUF641 domain-containing protein); A0A453PCX0 (Uncharacterized protein); A0A453Q466 (SWIM-type domain-containing protein); A0A453Q9A8 (Uncharacterized protein); A0A453QFC1 (MULE domain-containing protein); A0A453R383 (SWIM-type domain-containing protein); A0A453RFA3 (MULE domain-containing protein); A0A453SB80 (SWIM-type domain-containing protein); A0A453SDN4 (ZnF_PMZ domain-containing protein); A0A453SG55 (MULE domain-containing protein); A0A453SQ09 (SWIM-type domain-containing protein); A0A453SR92 (SWIM-type domain-containing protein); A0A453SZJ1 (Uncharacterized protein)
FHY3/FAR1 family, and Domain of unknown function DUF641, plant: A0A452XG73 (MULE domain-containing protein); A0A452XH27 (SWIM-type domain-containing protein); A0A452YG79 (SWIM-type domain-containing protein); A0A452YIN9 (Uncharacterized protein); A0A452Z3H2 (GUB_WAK_bind domain-containing protein); A0A452ZFE6 (Uncharacterized protein); A0A453AXI2 (Uncharacterized protein); A0A453B105 (SWIM-type domain-containing protein); A0A453B7U4 (SWIM-type domain-containing protein); A0A453BJQ5 (SWIM-type domain-containing protein); A0A453BKQ5 (SWIM-type domain-containing protein); A0A453C1T1 (SWIM-type domain-containing protein); A0A453DF95 (Uncharacterized protein); A0A453G6T1 (SWIM-type domain-containing protein); A0A453G867 (Uncharacterized protein); A0A453GLE9 (Uncharacterized protein); A0A453GMI0 (FAR1 domain-containing protein); A0A453HRU3 (DUF641 domain-containing protein); A0A453I2R7 (Uncharacterized protein); A0A453ITT3 (SWIM-type domain-containing protein); A0A453J024 (FAR1 domain-containing protein); A0A453LIT6 (SWIM-type domain-containing protein); A0A453LJ49 (Uncharacterized protein); A0A453NND2 (MULE domain-containing protein); A0A453NRX2 (DUF641 domain-containing protein); A0A453PCX0 (Uncharacterized protein); A0A453Q466 (SWIM-type domain-containing protein); A0A453Q9A8 (Uncharacterized protein); A0A453R383 (SWIM-type domain-containing protein); A0A453SDN4 (ZnF_PMZ domain-containing protein); A0A453SQ09 (SWIM-type domain-containing protein); A0A453SR92 (SWIM-type domain-containing protein); A0A453SZJ1 (Uncharacterized protein)
FHY3/FAR1 family, and Domain of unknown function DUF641, plant: A0A452XG73 (MULE domain-containing protein); A0A452XH27 (SWIM-type domain-containing protein); A0A452YG79 (SWIM-type domain-containing protein); A0A452YIN9 (Uncharacterized protein); A0A452Z3H2 (GUB_WAK_bind domain-containing protein); A0A452ZFE6 (Uncharacterized protein); A0A453AXI2 (Uncharacterized protein); A0A453B7U4 (SWIM-type domain-containing protein); A0A453BJQ5 (SWIM-type domain-containing protein); A0A453BKQ5 (SWIM-type domain-containing protein); A0A453C1T1 (SWIM-type domain-containing protein); A0A453DF95 (Uncharacterized protein); A0A453G6T1 (SWIM-type domain-containing protein); A0A453GLE9 (Uncharacterized protein); A0A453GMI0 (FAR1 domain-containing protein); A0A453HRU3 (DUF641 domain-containing protein); A0A453I2R7 (Uncharacterized protein); A0A453ITT3 (SWIM-type domain-containing protein); A0A453LIT6 (SWIM-type domain-containing protein); A0A453LJ49 (Uncharacterized protein); A0A453NND2 (MULE domain-containing protein); A0A453NRX2 (DUF641 domain-containing protein); A0A453PCX0 (Uncharacterized protein); A0A453Q466 (SWIM-type domain-containing protein); A0A453Q9A8 (Uncharacterized protein); A0A453R383 (SWIM-type domain-containing protein); A0A453SR92 (SWIM-type domain-containing protein)
FHY3/FAR1 family, and Domain of unknown function DUF641, plant: A0A452XH27 (SWIM-type domain-containing protein); A0A452YG79 (SWIM-type domain-containing protein); A0A452YIN9 (Uncharacterized protein); A0A452ZFE6 (Uncharacterized protein); A0A453B7U4 (SWIM-type domain-containing protein); A0A453BJQ5 (SWIM-type domain-containing protein); A0A453C1T1 (SWIM-type domain-containing protein); A0A453DF95 (Uncharacterized protein); A0A453GMI0 (FAR1 domain-containing protein); A0A453HRU3 (DUF641 domain-containing protein); A0A453I2R7 (Uncharacterized protein); A0A453ITT3 (SWIM-type domain-containing protein); A0A453NND2 (MULE domain-containing protein); A0A453NRX2 (DUF641 domain-containing protein); A0A453PCX0 (Uncharacterized protein); A0A453Q9A8 (Uncharacterized protein); A0A453R383 (SWIM-type domain-containing protein)
Domain of unknown function DUF641, plant, and FHY3/FAR1 family: A0A452XH27 (SWIM-type domain-containing protein); A0A452YG79 (SWIM-type domain-containing protein); A0A452YIN9 (Uncharacterized protein); A0A453HRU3 (DUF641 domain-containing protein); A0A453I2R7 (Uncharacterized protein); A0A453NND2 (MULE domain-containing protein); A0A453NRX2 (DUF641 domain-containing protein)
FHY3/FAR1 family, and FAR1 DNA binding domain: A0A452ZFE6 (Uncharacterized protein); A0A453B7U4 (SWIM-type domain-containing protein); A0A453BJQ5 (SWIM-type domain-containing protein); A0A453C1T1 (SWIM-type domain-containing protein); A0A453DF95 (Uncharacterized protein); A0A453GMI0 (FAR1 domain-containing protein); A0A453Q9A8 (Uncharacterized protein); A0A453R383 (SWIM-type domain-containing protein)
FHY3/FAR1 family: A0A452XG73 (MULE domain-containing protein); A0A453AXI2 (Uncharacterized protein); A0A453BKQ5 (SWIM-type domain-containing protein); A0A453GLE9 (Uncharacterized protein); A0A453LIT6 (SWIM-type domain-containing protein); A0A453Q466 (SWIM-type domain-containing protein)
FHY3/FAR1 family: A0A453B105 (SWIM-type domain-containing protein); A0A453G867 (Uncharacterized protein); A0A453J024 (FAR1 domain-containing protein); A0A453SDN4 (ZnF_PMZ domain-containing protein); A0A453SQ09 (SWIM-type domain-containing protein); A0A453SZJ1 (Uncharacterized protein)
MULE transposase domain: A0A452XMA0 (SWIM-type domain-containing protein); A0A453AEW5 (Uncharacterized protein); A0A453J0Z8 (MULE domain-containing protein); A0A453J9W0 (MULE domain-containing protein); A0A453QFC1 (MULE domain-containing protein); A0A453RFA3 (MULE domain-containing protein); A0A453SG55 (MULE domain-containing protein)
DDE transposase sub-family, and FHY3/FAR1 family: A0A452ZGX5 (SWIM-type domain-containing protein); A0A452ZUN0 (Uncharacterized protein); A0A453F3M6 (Uncharacterized protein); A0A453MVW8 (SWIM-type domain-containing protein); A0A453NYH8 (Uncharacterized protein); A0A453PYR5 (SWIM-type domain-containing protein)
MULE transposase domain: A0A452XFW3 (MULE domain-containing protein); A0A453AB66 (Uncharacterized protein); A0A453EFQ6 (MULE domain-containing protein); A0A453HU06 (SWIM-type domain-containing protein); A0A453J486 (SWIM-type domain-containing protein)
Interconversion of nucleotide di- and triphosphates, and Deoxyribonucleoside monophosphate biosynthetic process: A0A452XH75 (dUTPase domain-containing protein); A0A452Z8V0 (Uncharacterized protein); A0A452ZSU6 (Thymidine kinase); A0A452ZWN3 (Glutaredoxin domain-containing protein); A0A453AB40 (Uncharacterized protein); A0A453AYJ6 (Thymidylate_kin domain-containing protein); A0A453AYM2 (Glutaredoxin domain-containing protein); A0A453BW93 (Nudix hydrolase domain-containing protein); A0A453BXA1 (AA_kinase domain-containing protein); A0A453CZF8 (dUTPase domain-containing protein); A0A453D8P9 (dUTPase domain-containing protein); A0A453E5Q0 (Glutaredoxin domain-containing protein); A0A453ECS6 (UMP-CMP kinase); A0A453EKA5 (Glutaredoxin domain-containing protein); A0A453EYT7 (ATP-cone domain-containing protein); A0A453F587 (CTP synthase); A0A453FKV6 (CMP/dCMP-type deaminase domain-containing protein); A0A453GI38 (Glutaredoxin domain-containing protein); A0A453GI86 (Glutaredoxin domain-containing protein); A0A453GIC2 (Uncharacterized protein); A0A453GID6 (Glutaredoxin domain-containing protein); A0A453GIF8 (Glutaredoxin domain-containing protein); A0A453GU24 (AA_kinase domain-containing protein); A0A453H424 (Ribonuclease); A0A453HR34 (dUTPase domain-containing protein); A0A453I724 (Guanylate kinase-like domain-containing protein); A0A453J2U4 (Uncharacterized protein); A0A453JQZ9 (ATP-cone domain-containing protein); A0A453K0F4 (Guanylate kinase-like domain-containing protein); A0A453K1Y8 (Glutaredoxin domain-containing protein); A0A453K272 (Glutaredoxin domain-containing protein); A0A453K278 (Glutaredoxin domain-containing protein); A0A453K5R5 (ADK_lid domain-containing protein); A0A453L7X7 (Uridine kinase); A0A453LP59 (ATP-cone domain-containing protein); A0A453MUQ6 (Uncharacterized protein); A0A453N198 (dUTPase domain-containing protein); A0A453N1Z5 (dUTPase domain-containing protein); A0A453N8X5 (ATP-cone domain-containing protein); A0A453PYN9 (Ribonucleoside-diphosphate reductase); A0A453QFX6 (Uncharacterized protein); A0A453QV42 (Ribonucleoside-diphosphate reductase); A0A453R0R3 (dUTPase domain-containing protein); A0A453R1I4 (UMP-CMP kinase); A0A453RAN0 (Uncharacterized protein); A0A453RMM5 (Uridine kinase); A0A453RW24 (dUTPase domain-containing protein); A0A453SV87 (Glutaredoxin domain-containing protein); A0A453T2E2 (Glutaredoxin domain-containing protein)
Ligand-gated channel activity, and Response regulator B-type, plant: A0A452YUL8 (Uncharacterized protein); A0A452Z3B0 (4F5 domain-containing protein); A0A452ZVN5 (Glutamate receptor); A0A453BDP5 (Glutamate receptor); A0A453CY60 (Glutamate receptor); A0A453CYW5 (Glutamate receptor); A0A453E633 (Uncharacterized protein); A0A453FKW7 (YccV-like domain-containing protein); A0A453G374 (Two-component response regulator); A0A453HL86 (Protein kinase domain-containing protein); A0A453ILJ9 (Uncharacterized protein); A0A453JN69 (Glutamate receptor); A0A453KVP0 (Glutamate receptor); A0A453KVP7 (Glutamate receptor); A0A453KVQ2 (Glutamate receptor); A0A453KVQ5 (Uncharacterized protein); A0A453KVT2 (Glutamate receptor); A0A453KVU4 (Glutamate receptor); A0A453KVV6 (Glutamate receptor); A0A453KVY7 (PBPe domain-containing protein); A0A453KW36 (PBPe domain-containing protein); A0A453L367 (Uncharacterized protein); A0A453MQ05 (Response regulatory domain-containing protein); A0A453MWG1 (Glutamate receptor); A0A453MWT3 (Glutamate receptor); A0A453NHJ7 (Two-component response regulator); A0A453NUL9 (Uncharacterized protein); A0A453PTE0 (PBPe domain-containing protein); A0A453PU46 (PBPe domain-containing protein); A0A453PWQ0 (Response regulatory domain-containing protein); A0A453QY42 (Two-component response regulator); A0A453QY44 (Two-component response regulator); A0A453QZL3 (PBPe domain-containing protein); A0A453QZL9 (PBPe domain-containing protein); A0A453QZP7 (PBPe domain-containing protein); A0A453S6S2 (Uncharacterized protein); A0A453S6W8 (ANF_receptor domain-containing protein); A0A453SDG0 (Uncharacterized protein); A0A453SVC7 (Glutamate receptor); A0A453T3X3 (Uncharacterized protein); A0A453T5H9 (Response regulatory domain-containing protein); A0A453T9Q2 (Uncharacterized protein)
Ligand-gated ion channel, and Response regulator B-type, plant: A0A452Z3B0 (4F5 domain-containing protein); A0A452ZVN5 (Glutamate receptor); A0A453BDP5 (Glutamate receptor); A0A453CY60 (Glutamate receptor); A0A453CYW5 (Glutamate receptor); A0A453E633 (Uncharacterized protein); A0A453FKW7 (YccV-like domain-containing protein); A0A453G374 (Two-component response regulator); A0A453HL86 (Protein kinase domain-containing protein); A0A453ILJ9 (Uncharacterized protein); A0A453JN69 (Glutamate receptor); A0A453KVP0 (Glutamate receptor); A0A453KVP7 (Glutamate receptor); A0A453KVQ2 (Glutamate receptor); A0A453KVQ5 (Uncharacterized protein); A0A453KVT2 (Glutamate receptor); A0A453KVU4 (Glutamate receptor); A0A453KVV6 (Glutamate receptor); A0A453KVY7 (PBPe domain-containing protein); A0A453KW36 (PBPe domain-containing protein); A0A453L367 (Uncharacterized protein); A0A453MQ05 (Response regulatory domain-containing protein); A0A453MWG1 (Glutamate receptor); A0A453MWT3 (Glutamate receptor); A0A453NHJ7 (Two-component response regulator); A0A453NUL9 (Uncharacterized protein); A0A453PTE0 (PBPe domain-containing protein); A0A453PU46 (PBPe domain-containing protein); A0A453PWQ0 (Response regulatory domain-containing protein); A0A453QY42 (Two-component response regulator); A0A453QY44 (Two-component response regulator); A0A453QZL3 (PBPe domain-containing protein); A0A453SDG0 (Uncharacterized protein); A0A453SVC7 (Glutamate receptor); A0A453T3X3 (Uncharacterized protein); A0A453T5H9 (Response regulatory domain-containing protein); A0A453T9Q2 (Uncharacterized protein)
Ionotropic glutamate receptor, plant, and Response regulator B-type, plant: A0A452Z3B0 (4F5 domain-containing protein); A0A453BDP5 (Glutamate receptor); A0A453CYW5 (Glutamate receptor); A0A453FKW7 (YccV-like domain-containing protein); A0A453G374 (Two-component response regulator); A0A453HL86 (Protein kinase domain-containing protein); A0A453ILJ9 (Uncharacterized protein); A0A453KVP0 (Glutamate receptor); A0A453KVP7 (Glutamate receptor); A0A453KVQ2 (Glutamate receptor); A0A453KVQ5 (Uncharacterized protein); A0A453KVT2 (Glutamate receptor); A0A453KVU4 (Glutamate receptor); A0A453KVY7 (PBPe domain-containing protein); A0A453KW36 (PBPe domain-containing protein); A0A453L367 (Uncharacterized protein); A0A453MQ05 (Response regulatory domain-containing protein); A0A453MWT3 (Glutamate receptor); A0A453NHJ7 (Two-component response regulator); A0A453PTE0 (PBPe domain-containing protein); A0A453PU46 (PBPe domain-containing protein); A0A453PWQ0 (Response regulatory domain-containing protein); A0A453QY42 (Two-component response regulator); A0A453QY44 (Two-component response regulator); A0A453SVC7 (Glutamate receptor); A0A453T5H9 (Response regulatory domain-containing protein); A0A453T9Q2 (Uncharacterized protein)
Ionotropic glutamate receptor, plant, and Response regulator B-type, plant: A0A452Z3B0 (4F5 domain-containing protein); A0A453BDP5 (Glutamate receptor); A0A453CYW5 (Glutamate receptor); A0A453FKW7 (YccV-like domain-containing protein); A0A453G374 (Two-component response regulator); A0A453HL86 (Protein kinase domain-containing protein); A0A453ILJ9 (Uncharacterized protein); A0A453KVP7 (Glutamate receptor); A0A453KVQ5 (Uncharacterized protein); A0A453KVT2 (Glutamate receptor); A0A453KVU4 (Glutamate receptor); A0A453KW36 (PBPe domain-containing protein); A0A453L367 (Uncharacterized protein); A0A453MWT3 (Glutamate receptor); A0A453NHJ7 (Two-component response regulator); A0A453PTE0 (PBPe domain-containing protein); A0A453PU46 (PBPe domain-containing protein); A0A453PWQ0 (Response regulatory domain-containing protein); A0A453QY42 (Two-component response regulator); A0A453QY44 (Two-component response regulator); A0A453SVC7 (Glutamate receptor); A0A453T9Q2 (Uncharacterized protein)
Response regulator B-type, plant, and Eukaryotic homologues of bacterial periplasmic substrate binding proteins.: A0A453BDP5 (Glutamate receptor); A0A453G374 (Two-component response regulator); A0A453ILJ9 (Uncharacterized protein); A0A453KVP7 (Glutamate receptor); A0A453MWT3 (Glutamate receptor); A0A453NHJ7 (Two-component response regulator); A0A453PWQ0 (Response regulatory domain-containing protein); A0A453QY42 (Two-component response regulator); A0A453QY44 (Two-component response regulator); A0A453SVC7 (Glutamate receptor); A0A453T9Q2 (Uncharacterized protein)
Response regulator B-type, plant, and Eukaryotic homologues of bacterial periplasmic substrate binding proteins.: A0A453ILJ9 (Uncharacterized protein); A0A453KVP7 (Glutamate receptor); A0A453MWT3 (Glutamate receptor); A0A453NHJ7 (Two-component response regulator); A0A453QY44 (Two-component response regulator); A0A453SVC7 (Glutamate receptor)
Mixed, incl. Deoxyribonucleotide biosynthetic process, and Nucleoside monophosphate phosphorylation: A0A452XH75 (dUTPase domain-containing protein); A0A452Z8V0 (Uncharacterized protein); A0A452ZSU6 (Thymidine kinase); A0A452ZWN3 (Glutaredoxin domain-containing protein); A0A453AB40 (Uncharacterized protein); A0A453AYJ6 (Thymidylate_kin domain-containing protein); A0A453AYM2 (Glutaredoxin domain-containing protein); A0A453BW93 (Nudix hydrolase domain-containing protein); A0A453BXA1 (AA_kinase domain-containing protein); A0A453CZF8 (dUTPase domain-containing protein); A0A453D8P9 (dUTPase domain-containing protein); A0A453E5Q0 (Glutaredoxin domain-containing protein); A0A453ECS6 (UMP-CMP kinase); A0A453EKA5 (Glutaredoxin domain-containing protein); A0A453EYT7 (ATP-cone domain-containing protein); A0A453F587 (CTP synthase); A0A453FKV6 (CMP/dCMP-type deaminase domain-containing protein); A0A453GI38 (Glutaredoxin domain-containing protein); A0A453GIC2 (Uncharacterized protein); A0A453GU24 (AA_kinase domain-containing protein); A0A453H424 (Ribonuclease); A0A453HR34 (dUTPase domain-containing protein); A0A453I724 (Guanylate kinase-like domain-containing protein); A0A453J2U4 (Uncharacterized protein); A0A453JQZ9 (ATP-cone domain-containing protein); A0A453K0F4 (Guanylate kinase-like domain-containing protein); A0A453K272 (Glutaredoxin domain-containing protein); A0A453K5R5 (ADK_lid domain-containing protein); A0A453L7X7 (Uridine kinase); A0A453LP59 (ATP-cone domain-containing protein); A0A453MUQ6 (Uncharacterized protein); A0A453N198 (dUTPase domain-containing protein); A0A453N1Z5 (dUTPase domain-containing protein); A0A453N8X5 (ATP-cone domain-containing protein); A0A453PYN9 (Ribonucleoside-diphosphate reductase); A0A453QFX6 (Uncharacterized protein); A0A453QV42 (Ribonucleoside-diphosphate reductase); A0A453R0R3 (dUTPase domain-containing protein); A0A453R1I4 (UMP-CMP kinase); A0A453RAN0 (Uncharacterized protein); A0A453RMM5 (Uridine kinase); A0A453RW24 (dUTPase domain-containing protein); A0A453SV87 (Glutaredoxin domain-containing protein); A0A453T2E2 (Glutaredoxin domain-containing protein)
Mixed, incl. Small EDRK-rich factor 1/2, and GPCR, family 3: A0A452Z3B0 (4F5 domain-containing protein); A0A453FKW7 (YccV-like domain-containing protein); A0A453HL86 (Protein kinase domain-containing protein); A0A453L367 (Uncharacterized protein); A0A453PU46 (PBPe domain-containing protein)
Deoxyribonucleotide biosynthetic process, and Glutaredoxin-like, plant II: A0A452XH75 (dUTPase domain-containing protein); A0A452ZWN3 (Glutaredoxin domain-containing protein); A0A453AYM2 (Glutaredoxin domain-containing protein); A0A453D8P9 (dUTPase domain-containing protein); A0A453E5Q0 (Glutaredoxin domain-containing protein); A0A453EKA5 (Glutaredoxin domain-containing protein); A0A453EYT7 (ATP-cone domain-containing protein); A0A453GIC2 (Uncharacterized protein); A0A453I724 (Guanylate kinase-like domain-containing protein); A0A453J2U4 (Uncharacterized protein); A0A453JQZ9 (ATP-cone domain-containing protein); A0A453K0F4 (Guanylate kinase-like domain-containing protein); A0A453K272 (Glutaredoxin domain-containing protein); A0A453K5R5 (ADK_lid domain-containing protein); A0A453LP59 (ATP-cone domain-containing protein); A0A453N198 (dUTPase domain-containing protein); A0A453N1Z5 (dUTPase domain-containing protein); A0A453N8X5 (ATP-cone domain-containing protein); A0A453PYN9 (Ribonucleoside-diphosphate reductase); A0A453QV42 (Ribonucleoside-diphosphate reductase); A0A453R0R3 (dUTPase domain-containing protein); A0A453RAN0 (Uncharacterized protein); A0A453RW24 (dUTPase domain-containing protein); A0A453T2E2 (Glutaredoxin domain-containing protein)
NDRG, and Eukaryotic homologues of bacterial periplasmic substrate binding proteins.: A0A452ZVN5 (Glutamate receptor); A0A453CY60 (Glutamate receptor); A0A453MWG1 (Glutamate receptor); A0A453NUL9 (Uncharacterized protein); A0A453SDG0 (Uncharacterized protein)
Deoxyribonucleotide biosynthetic process, and Guanylate kinase: A0A453AYM2 (Glutaredoxin domain-containing protein); A0A453EKA5 (Glutaredoxin domain-containing protein); A0A453GIC2 (Uncharacterized protein); A0A453I724 (Guanylate kinase-like domain-containing protein); A0A453J2U4 (Uncharacterized protein); A0A453JQZ9 (ATP-cone domain-containing protein); A0A453K0F4 (Guanylate kinase-like domain-containing protein); A0A453K272 (Glutaredoxin domain-containing protein); A0A453K5R5 (ADK_lid domain-containing protein); A0A453LP59 (ATP-cone domain-containing protein); A0A453N198 (dUTPase domain-containing protein); A0A453N1Z5 (dUTPase domain-containing protein); A0A453N8X5 (ATP-cone domain-containing protein); A0A453PYN9 (Ribonucleoside-diphosphate reductase); A0A453QV42 (Ribonucleoside-diphosphate reductase); A0A453R0R3 (dUTPase domain-containing protein); A0A453RAN0 (Uncharacterized protein); A0A453RW24 (dUTPase domain-containing protein); A0A453T2E2 (Glutaredoxin domain-containing protein)
Homeobox: A0A452XGN4 (Uncharacterized protein); A0A452XVH3 (Uncharacterized protein); A0A452XVI8 (Uncharacterized protein); A0A452Y778 (PMEI domain-containing protein); A0A452YPM4 (Homeobox domain-containing protein); A0A452YVX7 (Homeobox domain-containing protein); A0A452Z8R1 (Homeobox domain-containing protein); A0A452ZS65 (Homeobox domain-containing protein); A0A453AVJ8 (POX domain-containing protein); A0A453B7N7 (Homeobox domain-containing protein); A0A453BNK6 (Uncharacterized protein); A0A453CJ63 (Homeobox domain-containing protein); A0A453CJN7 (Homeobox domain-containing protein); A0A453CPZ4 (Homeobox domain-containing protein); A0A453DMW5 (Homeobox domain-containing protein); A0A453F4A2 (Homeobox domain-containing protein); A0A453FXG5 (Homeobox domain-containing protein); A0A453H215 (Uncharacterized protein); A0A453H262 (Homeobox domain-containing protein); A0A453H2I9 (Homeobox domain-containing protein); A0A453H2J9 (Homeobox domain-containing protein); A0A453H9X9 (Uncharacterized protein); A0A453HAR2 (Homeobox domain-containing protein); A0A453HN00 (Homeobox domain-containing protein); A0A453IKV9 (Homeobox domain-containing protein); A0A453IQZ3 (Homeobox domain-containing protein); A0A453IUS4 (Homeobox domain-containing protein); A0A453IVV0 (Homeobox domain-containing protein); A0A453IYG6 (Homeobox domain-containing protein); A0A453J5S8 (Homeobox domain-containing protein); A0A453J5W9 (Uncharacterized protein); A0A453JGE2 (Homeobox domain-containing protein); A0A453KRB9 (Homeobox domain-containing protein); A0A453KXA2 (Uncharacterized protein); A0A453KXU8 (Uncharacterized protein); A0A453L162 (Homeobox domain-containing protein); A0A453LE37 (Homeobox domain-containing protein); A0A453LVS8 (Uncharacterized protein); A0A453NBW7 (Homeobox domain-containing protein); A0A453NC76 (Homeobox domain-containing protein); A0A453NH48 (Uncharacterized protein); A0A453P6J1 (Homeobox domain-containing protein); A0A453PH73 (Homeobox domain-containing protein); A0A453QCG0 (Homeobox domain-containing protein); A0A453QKX7 (Homeobox domain-containing protein); A0A453QVZ7 (Uncharacterized protein); A0A453QW41 (Uncharacterized protein); A0A453QW66 (Uncharacterized protein); A0A453QWS3 (Uncharacterized protein); A0A453QWU5 (Uncharacterized protein); A0A453R2U9 (Homeobox domain-containing protein); A0A453SDQ5 (POX domain-containing protein); A0A453SQS4 (Homeobox domain-containing protein); A0A453T5P0 (Uncharacterized protein)
